Phenylalanine metabolism - Cucurbita pepo subsp. pepo (vegetable marrow)
KEGG pathway cpep00360
Organism: Cucurbita pepo subsp. pepo (vegetable marrow) (Eukaryotes > Plants > Eudicots > Cucumber family)
The steps and any description are KEGG's general ones. This genome's genes are matched to them by orthology.
Class: Metabolism > Amino acid metabolism

## Reactions
- 5-Carboxy-2-pentenoyl-CoA => (3S)-3-Hydroxyadipyl-CoA. 5-Carboxy-2-pentenoyl-CoA + H2O <=> (3S)-3-Hydroxyadipyl-CoA (R06942, EC 4.2.1.17). Catalysed by enoyl-CoA hydratase: ECHIA (111807114).
- (3S)-3-Hydroxyadipyl-CoA => 3-Oxoadipyl-CoA. (3S)-3-Hydroxyadipyl-CoA + NAD+ <=> 3-Oxoadipyl-CoA + NADH + H+ (R06941, EC 1.1.1.157). Catalysed by 3-hydroxybutyryl-CoA dehydrogenase: 111810545.
- Phenyllactate <=> Phenylpyruvate. Phenyllactate + NAD+ <=> Phenylpyruvate + NADH + H+ (R01370, EC 1.1.1.237). Catalysed by hydroxyphenylpyruvate reductase: 111806905.
- Phenylpyruvate <=> L-Phenylalanine. L-Phenylalanine + 2-Oxoglutarate <=> Phenylpyruvate + L-Glutamate (R00694, EC 2.6.1.1, 2.6.1.5, 2.6.1.9). Catalysed by aspartate aminotransferase, chloroplastic: 111798959, 111805203; tyrosine aminotransferase: 111795278, 111795279, 111794585, TAT7 (111789322), 111794734; histidinol-phosphate aminotransferase: 111801071, 111797086; aspartate aminotransferase, cytoplasmic: ASP3 (111788176), 111796879; aspartate aminotransferase, mitochondrial: 111776287, 111792992, 111803841; bifunctional aspartate aminotransferase and glutamate/aspartate-prephenate aminotransferase: AAT (111809015).
- Phenylpyruvate => 2-Hydroxyphenylacetate. Phenylpyruvate + Oxygen <=> 2-Hydroxyphenylacetate + CO2 (R01372, EC 1.13.11.27). Catalysed by 4-hydroxyphenylpyruvate dioxygenase: PDS1 (111789016), 111797268.
- Phenylpyruvate <=> 2-Hydroxy-3-phenylpropenoate (R01378, EC 5.3.2.1). Catalysed by phenylpyruvate tautomerase: 111782212, 111803070, 111792312.
- 2-Phenylacetamide => Phenylacetic acid. 2-Phenylacetamide + H2O <=> Phenylacetic acid + Ammonia (R02540, EC 3.5.1.4). Catalysed by amidase: 111780423, 111780424, 111792432, 111811585.
- L-Phenylalanine => trans-Cinnamate. L-Phenylalanine <=> trans-Cinnamate + Ammonia (R00697, EC 4.3.1.24). Catalysed by phenylalanine ammonia-lyase: 111777486, 111780357, 111781009, 111781011, 111780949, 111780982, 111781012, 111785821, 111782232, 111782234, 111803746, 111803833, 111801921, 111803837.
- L-Phenylalanine => Phenethylamine. L-Phenylalanine <=> Phenethylamine + CO2 (R00699, EC 4.1.1.28). Catalysed by aromatic-L-amino-acid/L-tryptophan decarboxylase: 111783313, AAS (111811913), 111802303.
- Phenethylamine <=> Phenylacetaldehyde. Phenethylamine + Oxygen + H2O <=> Phenylacetaldehyde + Ammonia + Hydrogen peroxide (R02613, EC 1.4.3.21). Catalysed by primary-amine oxidase: 111779270, 111780456, 111806422, 111793197, 111795376, 111806978, 111806645.
- Phenyllactate <=> Phenylpyruvate. Phenyllactate + NADP+ <=> Phenylpyruvate + NADPH + H+ (R01371, EC 1.1.1.237). Catalysed by hydroxyphenylpyruvate reductase: 111806905.
